Glycolate biosynthesis in Xenorhabdus miraniensis

Class: Organic acid metabolism. Proteins placed by automatic annotation (unreviewed entries).

Sub-pathway: glycolate from 2-phosphoglycolate
Step 1 of 1: phosphoglycolate phosphatase (EC 3.1.3.18). Genes: Xmir_00419 (A0A2D0JV39)
  2-phosphoglycolate + H2O = glycolate + phosphate [RHEA:14369]
